Organism: Ovis aries

Receptors in cell-cell communication lists:
- NRXN1: listed by ConnectomeDB2025; inferred from the human pair; PMID 22262843
- NRXN2: listed by ConnectomeDB2025; inferred from the human pair; PMID 22262843
- NRXN3: listed by ConnectomeDB2025; inferred from the human pair; PMID 22262843
- TENM2: listed by ConnectomeDB2025; inferred from the human pair; PMID 21724987
- TENM4: listed by ConnectomeDB2025; inferred from the human pair; PMID 24273166

Ligand: ADGRL1